# Biosynthesis of various antibiotics - Clostridium saccharoperbutylacetonicum
KEGG pathway csr00998
Organism: Clostridium saccharoperbutylacetonicum (Prokaryotes > Bacteria > Clostridia > Clostridium)
Derived from the reference map by orthology, which does not show that the pathway is active here.
Class: Metabolism > Biosynthesis of other secondary metabolites

## Reactions
* Anthraniloyl-CoA => 2-Methylquinolin-4-ol. Anthraniloyl-CoA + 2 Malonyl-CoA <=> 2-Methylquinolin-4-ol + 3 CO2 + 3 CoA (R12049, EC 2.3.1.-). Catalysed by acyl carrier protein: Cspa_c03150, acpP (Cspa_c13060), Cspa_c29270.
* Phosphoenolpyruvate <=> 3-Phosphonopyruvate (R00661, EC 5.4.2.9). Catalysed by phosphoenolpyruvate phosphomutase / 2-hydroxyethylphosphonate cytidylyltransferase: ppm (Cspa_c46190).
* 3-Phosphonopyruvate => Phosphonoacetaldehyde. 3-Phosphonopyruvate <=> Phosphonoacetaldehyde + CO2 (R04053, EC 4.1.1.82). Catalysed by phosphonopyruvate decarboxylase: bcpC (Cspa_c46180).
* 2-Hydroxyethylphosphonate => Cytidine 5'-{[hydroxy(2-hydroxyethyl)phosphonoyl]phosphate}. 2-Hydroxyethylphosphonate + CTP <=> Cytidine 5'-{[hydroxy(2-hydroxyethyl)phosphonoyl]phosphate} + Diphosphate (R12498, EC 2.7.7.104). Catalysed by phosphoenolpyruvate phosphomutase / 2-hydroxyethylphosphonate cytidylyltransferase: ppm.
